Organism: Pycnococcus provasolii. Proteins placed by automatic annotation (unreviewed entries).

Sub-pathway: IMP from hypoxanthine
Step 1 of 1: hypoxanthine phosphoribosyltransferase (EC 2.4.2.8). Genes: PPROV_000040200 (A0A830H3F5)
  IMP + diphosphate = hypoxanthine + 5-phospho-alpha-D-ribose 1-diphosphate [RHEA:17973]

Not placed at a step:
Other members. Genes: PPROV_000632400 (A0A830HL31), PPROV_000977300 (A0A830HWA5)

Pathway: IMP biosynthesis via salvage pathway (purine metabolism) in Pycnococcus provasolii.
